Purine nucleoside salvage in Thermocatellispora tengchongensis

Class: Purine metabolism. Proteins placed by automatic annotation (unreviewed entries).

Member: purine-nucleoside phosphorylase (EC 2.4.2.1). Genes: HNP84_003912 (A0A840P6H7)
  a purine D-ribonucleoside + phosphate = a purine nucleobase + alpha-D-ribose 1-phosphate [RHEA:19805]
Member: purine-nucleoside phosphorylase (EC 2.4.2.1). Genes: HNP84_004429 (A0A840PF81)
  a purine 2'-deoxy-D-ribonucleoside + phosphate = a purine nucleobase + 2-deoxy-alpha-D-ribose 1-phosphate [RHEA:36431]
